Organism: Pseudacidovorax intermedius. Proteins placed by automatic annotation (unreviewed entries).

Sub-pathway: CMP-3-deoxy-D-manno-octulosonate from 3-deoxy-D-manno-octulosonate and CTP
Step 1 of 1: 3-deoxy-manno-octulosonate cytidylyltransferase (EC 2.7.7.38). Genes: kdsB (NS331_08090, A0A147H0J6), kdsB (DFR41_109197, A0A370FC72)
  3-deoxy-alpha-D-manno-oct-2-ulosonate + CTP = CMP-3-deoxy-beta-D-manno-octulosonate + diphosphate [RHEA:23448]

Pathway: CMP-3-deoxy-D-manno-octulosonate biosynthesis (nucleotide-sugar biosynthesis) in Pseudacidovorax intermedius.
